HLA-E: predicted functional interactions
Reactome functional interaction network. Organism: Homo sapiens.

- HLA-E has a predicted functional interaction (classifier score) with CLEC2B (0.89), FCGRT (0.89), HLA-DPB1 (0.90), PSMB9 (0.89).